Protoheme biosynthesis in Macrococcus lamae

Class: Porphyrin-containing compound metabolism. Proteins placed by automatic annotation (unreviewed entries).

Member: coproporphyrinogen III oxidase (coproporphyrin-forming) (EC 1.3.3.15). Genes: ERX29_08530 (A0A4R6BSX4)
  coproporphyrinogen III + 3 O2 = coproporphyrin III + 3 H2O2 [RHEA:43436]
Member: coproporphyrin ferrochelatase (EC 4.99.1.9). Genes: hemH (ERX29_08525, A0A4R6BT32)
  Fe-coproporphyrin III + 2 H(+) = coproporphyrin III + Fe(2+) [RHEA:49572]
